Phosphotransferase system (PTS) - Brevibacillus formosus
KEGG pathway bfm02060
Organism: Brevibacillus formosus (Prokaryotes > Bacteria > Bacilli > Brevibacillus)
Derived from the reference map by orthology, which does not show that the pathway is active here.
Class: Environmental Information Processing > Membrane transport

The phosphoenolpyruvate (PEP)-dependent phosphotransferase system (PTS) is a major mechanism used by bacteria for uptake of carbohydrates, particularly hexoses, hexitols, and disaccharides, where the source of energy is from PEP. The PTS consists of two general components, enzyme I (EI) and histidine phosphocarrier protein (HPr), and of membrane-bound sugar specific permeases (enzymes II). Each enzyme II (EII) complex consists of one or two hydrophobic integral membrane domains (domains C and D) and two hydrophilic domains (domains A and B). EII complexes may exist as distinct proteins or as a single multidomain protein. The PTS catalyzes the uptake of carbohydrates and their conversion into their respective phosphoesters during transport. There are four successive phosphoryl transfers in the PTS. Initial autophosphorylation of EI, using PEP as a substrate, is followed by transfer of the phosphoryl group from EI to HPr. EIIA catalyzes the self-phosphoryl transfer from HPr after which the phosphoryl group is transferred to histidine or cysteine residues of EIIB. The sugar is transported through the membrane-bound EIIC and is phosphorylated by the appropriate sugar-specific EIIB.

## Interactions and regulation (reference wiring, genes placed by orthology)
  BP422_23765 [ptsI]/BP422_24735 [ptsI]/BP422_25510 [ptsI] activates BP422_23860 [ptsH]/BP422_24740 [ptsH]/BP422_25515 [ptsH] by phosphorylation.
  BP422_23860 [ptsH]/BP422_24740 [ptsH]/BP422_25515 [ptsH] activates BP422_25520 [crr], BP422_25505 [nagE], BP422_21510 [scrA] and the complex of BP422_23885 [celB] + BP422_23890 [celA] + BP422_23875 [celC] by phosphorylation.
  BP422_25520 [crr] is linked to D-Glucose 6-phosphate (relation type not given).
  BP422_25505 [nagE] is linked to N-Acetyl-D-glucosamine 6-phosphate (relation type not given).
  BP422_25520 [crr] is linked to Maltose 6'-phosphate/D-Glucose 6-phosphate (relation type not given).
  BP422_21510 [scrA] is linked to Sucrose 6-phosphate (relation type not given).
  BP422_25520 [crr] is linked to Arbutin 6-phosphate/Salicin 6-phosphate/6-Phospho-beta-D-glucosyl-(1,4)-D-glucose (relation type not given).
  BP422_25520 [crr] is linked to N-Acetylmuramic acid 6-phosphate (relation type not given).
  BP422_25520 [crr] is linked to alpha,alpha'-Trehalose 6-phosphate (relation type not given).
  The complex of BP422_23885 [celB] + BP422_23890 [celA] + BP422_23875 [celC] is linked to N,N'-Diacetylchitobiose 6'-phosphate/6-Phospho-beta-D-glucosyl-(1,4)-D-glucose (relation type not given).
  BP422_23860 [ptsH]/BP422_24740 [ptsH]/BP422_25515 [ptsH] activates BP422_24745 [fruA] by phosphorylation.
  D-Glucose is linked to BP422_25520 [crr] (relation type not given).
  BP422_24750 [fruK] is linked to beta-D-Fructose 1,6-bisphosphate (relation type not given).
  N-Acetyl-D-glucosamine is linked to BP422_25505 [nagE] (relation type not given).
  Maltose/D-Glucose is linked to BP422_25520 [crr] (relation type not given).
  Sucrose is linked to BP422_21510 [scrA] (relation type not given).
  Arbutin/Salicin/Cellobiose is linked to BP422_25520 [crr] (relation type not given).
  alpha,alpha-Trehalose is linked to BP422_25520 [crr] (relation type not given).
  N-Acetylmuramate is linked to BP422_25520 [crr] (relation type not given).
  Cellobiose/Chitobiose is linked to the complex of BP422_23885 [celB] + BP422_23890 [celA] + BP422_23875 [celC] (relation type not given).

## Genes
  BP422_23765: phosphoenolpyruvate--protein phosphotransferase [K08483; EC 2.7.3.9]
  BP422_24735: phosphoenolpyruvate--protein phosphotransferase [K08483; EC 2.7.3.9]
  BP422_25510: phosphoenolpyruvate--protein phosphotransferase [K08483; EC 2.7.3.9]
  BP422_23860: serine kinase [K02784]
  BP422_24740: PTS sugar transporter subunit IIA [K02784]
  BP422_25515: serine kinase [K02784]
  BP422_25520: PTS glucose transporter subunit IIA [K02777; EC 2.7.1.-]
  BP422_25505: PTS sugar transporter [K02804; EC 2.7.1.193]
  BP422_21510: PTS sucrose transporter subunit IIBC [K02810; EC 2.7.1.211]
  BP422_23875: PTS lactose/cellobiose transporter subunit IIA [K02759; EC 2.7.1.196, 2.7.1.205]
  BP422_23890: PTS sugar transporter subunit IIB [K02760; EC 2.7.1.196, 2.7.1.205]
  BP422_23885: PTS system, cellobiose-specific IIC component [K02761]
  BP422_24745: PTS fructose transporter subunit IIA [K02770; EC 2.7.1.202]
  BP422_24750: 1-phosphofructokinase [K00882; EC 2.7.1.56]
